L-alanine degradation via dehydrogenase pathway in Tsukamurella spumae

Class: Amino-acid degradation. Proteins placed by automatic annotation (unreviewed entries).

Sub-pathway: NH(3) and pyruvate from L-alanine
Step 1 of 1: alanine dehydrogenase (EC 1.4.1.1). Genes: ald (HF999_07380, A0A846WY83)
  L-alanine + NAD(+) + H2O = pyruvate + NH4(+) + NADH + H(+) [RHEA:18405]
